Organism: Lysinibacillus macroides. Proteins placed by automatic annotation (unreviewed entries).

Sub-pathway: D-alanine from L-alanine
Step 1 of 1: alanine racemase (EC 5.1.1.1). Genes: ADM90_21805 (A0A0N0CUT5)
  L-alanine = D-alanine [RHEA:20249]

Pathway: D-alanine biosynthesis (amino-acid biosynthesis) in Lysinibacillus macroides.
